Entner-Doudoroff pathway in Pararhizobium mangrovi

Class: Carbohydrate metabolism. Proteins placed by automatic annotation (unreviewed entries).

Member: phosphogluconate dehydratase (EC 4.2.1.12). Genes: edd (FJU11_10205, A0A506U341)
  6-phospho-D-gluconate = 2-dehydro-3-deoxy-6-phospho-D-gluconate + H2O [RHEA:17277]
